Organism: Fusarium globosum. Proteins placed by automatic annotation (unreviewed entries).

Sub-pathway: L-serine from 3-phospho-D-glycerate
Step 1 of 3: phosphoglycerate dehydrogenase (EC 1.1.1.95). Genes: FGLOB1_9010 (A0A8H6D5N1)
  (2R)-3-phosphoglycerate + NAD(+) = 3-phosphooxypyruvate + NADH + H(+) [RHEA:12641]
Step 1 of 3: phosphoglycerate dehydrogenase (EC 1.1.1.95); 2-oxoglutarate reductase (EC 1.1.1.399). Genes: FGLOB1_11532 (A0A8H6D0K9)
  (2R)-3-phosphoglycerate + NAD(+) = 3-phosphooxypyruvate + NADH + H(+) [RHEA:12641]
  (R)-2-hydroxyglutarate + NAD(+) = 2-oxoglutarate + NADH + H(+) [RHEA:49612]
Step 2 of 3: phosphoserine transaminase (EC 2.6.1.52). Genes: FGLOB1_4534 (A0A8H5YHV1)
  O-phospho-L-serine + 2-oxoglutarate = 3-phosphooxypyruvate + L-glutamate [RHEA:14329]
  4-(phosphooxy)-L-threonine + 2-oxoglutarate = (R)-3-hydroxy-2-oxo-4-phosphooxybutanoate + L-glutamate [RHEA:16573]

Not placed at a step:
Other members. Genes: FGLOB1_7869 (A0A8H5Y6D9)

Pathway: L-serine biosynthesis (amino-acid biosynthesis) in Fusarium globosum.
